Molybdopterin biosynthesis in Mucilaginibacter psychrotolerans

Class: Cofactor biosynthesis. Proteins placed by automatic annotation (unreviewed entries).

Member: molybdopterin molybdotransferase (EC 2.10.1.1). Genes: E2R66_04270 (A0A4Y8SMA8)
  adenylyl-molybdopterin + molybdate = Mo-molybdopterin + AMP + H(+) [RHEA:35047]
Member: GTP 3',8-cyclase (EC 4.1.99.22). Genes: moaA (E2R66_04265, A0A4Y8SKJ1)
  GTP + AH2 + S-adenosyl-L-methionine = (8S)-3',8-cyclo-7,8-dihydroguanosine 5'-triphosphate + 5'-deoxyadenosine + L-methionine + A + H(+) [RHEA:49576]
Member: cyclic pyranopterin monophosphate synthase (EC 4.6.1.17). Genes: moaC (E2R66_04275, A0A4Y8SMI1)
  (8S)-3',8-cyclo-7,8-dihydroguanosine 5'-triphosphate = cyclic pyranopterin phosphate + diphosphate [RHEA:49580]
Other members. Genes: E2R66_04000 (A0A4Y8SMW1)
